Organism: Hydrogeniiclostridium mannosilyticum. Proteins placed by automatic annotation (unreviewed entries).

Sub-pathway: L-lactaldehyde and glycerone phosphate from L-fucose
Step 1 of 3: L-fucose isomerase (EC 5.3.1.25). Genes: fucI (DPQ25_08440, A0A328UGC4)
  L-fucose = L-fuculose [RHEA:17233]

Pathway: L-fucose degradation (carbohydrate degradation) in Hydrogeniiclostridium mannosilyticum.
